Murein Biosynthesis in Paenibacillus swuensis DY6
Subsystem of EMBL GEMs Paenibacillus swuensis DY6, a genome-scale metabolic model of Paenibacillus swuensis DY6. It holds 11 reactions and 5 genes.
The model file names no subsystems; reactions are grouped by the subsystem or pathway that their identifiers have in BiGG, VMH, KEGG or MetaCyc, so a group may be only a fragment of its pathway.

- H2O + Two linked disacharide pentapeptide and tripeptide murein units (uncrosslinked, middle of chain) → D-Alanine + Two linked disacharide tetrapeptide and tripeptide murein units (uncrosslinked, middle of chain) in the periplasm. Murein D,D-carboxypeptidase (murein5p3p) (periplasm) (EC 3.4.16.4), encoded by WP_082882616.1 or WP_082882731.1.
- H2O + Two linked disacharide tetrapeptide and tripeptide murein units (uncrosslinked, middle of chain) → D-Alanine + Two linked disacharide tripeptide murein units (uncrosslinked, middle of chain) in the periplasm. Murein L,D-carboxypeptidase (murein4p3p) (periplasm) (EC 3.4.17.13), no gene assigned.
- 2 Undecaprenyl-diphospho-N-acetylmuramoyl-(N-acetylglucosamine)-L-ala-D-glu-meso-2,6-diaminopimeloyl-D-ala-D-ala [cytosol] → 2 H+ [cytosol] + 2 Undecaprenyl diphosphate [cytosol] + Two linked disacharide pentapeptide murein units (uncrosslinked, middle of chain) [periplasm]. Murein polymerizing transglycosylase, encoded by WP_068605184.1 or WP_068607894.1.
- Two linked disacharide pentapeptide murein units (uncrosslinked, middle of chain) → D-Alanine + Two disacharide linked murein units, pentapeptide crosslinked tetrapeptide (A2pm->D-ala) (middle of chain) in the periplasm. Murein crosslinking transpeptidase 1A:(A2pm->D-ala) (periplasm), encoded by WP_082882539.1.
- H2O + Two disacharide linked murein units, pentapeptide crosslinked tetrapeptide (A2pm->D-ala) (middle of chain) → D-Alanine + Two disacharide linked murein units, tetrapeptide corsslinked tetrapeptide (A2pm->D-ala) (middle of chain) in the periplasm. Murein D,D-carboxypeptidase (murein5px4p) (periplasm) (EC 3.4.16.4), encoded by WP_082882616.1 or WP_082882731.1.
- Two linked disacharide pentapeptide murein units (uncrosslinked, middle of chain) → D-Alanyl-D-alanine + Two disacharide linked murein units, pentapeptide corsslinked tripeptide (A2pm->A2pm) (middle of chain) in the periplasm. Murein crosslinking transpeptidase 1B:(A2pm->A2pm) (periplasm), encoded by WP_082882539.1.
- H2O + Two linked disacharide pentapeptide murein units (uncrosslinked, middle of chain) → D-Alanine + Two linked disacharide pentapeptide and tetrapeptide murein units (uncrosslinked, middle of chain) in the periplasm. Murein D,D-carboxypeptidase (murein5p5p) (periplasm) (EC 3.4.16.4), encoded by WP_082882616.1 or WP_082882731.1.
- H2O + Two linked disacharide pentapeptide and tetrapeptide murein units (uncrosslinked, middle of chain) → D-Alanine + Two linked disacharide tetrapeptide murein units (uncrosslinked, middle of chain) in the periplasm. Murein D,D-carboxypeptidase (murein5p4p) (periplasm) (EC 3.4.16.4), encoded by WP_082882616.1 or WP_082882731.1.
- Undecaprenyl-diphospho-N-acetylmuramoyl-(N-acetylglucosamine)-L-ala-D-glu-meso-2,6-diaminopimeloyl-D-ala-D-ala [cytosol] + Two linked disacharide pentapeptide murein units (uncrosslinked, middle of chain) [periplasm] → H+ [cytosol] + Undecaprenyl diphosphate [cytosol] + Three linked disacharide pentapeptide murein units (uncrosslinked, middle of chain) [periplasm]. Murein polymerizing transglycosylase 2 (three linked units), no gene assigned.
- Three linked disacharide pentapeptide murein units (uncrosslinked, middle of chain) → 2 D-Alanine + Three disacharide linked murein units (pentapeptide crosslinked tetrapeptide (A2pm->D-ala) tetrapeptide corsslinked tetrapeptide (A2pm->D-ala)) (middle of chain) in the periplasm. Murein crosslinking transpeptidase 1A:(A2pm->D-ala) (periplasm), encoded by WP_082882539.1.
- H2O + Three disacharide linked murein units (pentapeptide crosslinked tetrapeptide (A2pm->D-ala) tetrapeptide corsslinked tetrapeptide (A2pm->D-ala)) (middle of chain) → D-Alanine + Three disacharide linked murein units (tetrapeptide crosslinked tetrapeptide (A2pm->D-ala) & tetrapeptide corsslinked tetrapeptide (A2pm->D-ala)) (middle of chain) in the periplasm. Murein D,D-carboxypeptidase (murein5px4px4p) (periplasm) (EC 3.4.16.4), encoded by WP_082882616.1 or WP_082882731.1.